A KEGG organism pathway
Organism: Mycobacterium dioxanotrophicus (Prokaryotes > Bacteria > Actinomycetota > Mycobacterium)
Genes are placed on KEGG's reference pathway by orthology. The organism may not use every step.

[Reaction sequence 1]
Step 1: D-Glucose 1-phosphate => dTDP-glucose. dTTP + D-Glucose 1-phosphate <=> Diphosphate + dTDP-glucose (R02328, EC 2.7.7.24). Catalysed by glucose-1-phosphate thymidylyltransferase: BTO20_01075.
Step 2: dTDP-glucose => dTDP-4-oxo-6-deoxy-D-glucose. dTDP-glucose <=> dTDP-4-oxo-6-deoxy-D-glucose + H2O (R06513, EC 4.2.1.46). Catalysed by dTDP-glucose 4,6-dehydratase: BTO20_28045.
Step 3: dTDP-4-oxo-6-deoxy-D-glucose <=> dTDP-4-dehydro-beta-L-rhamnose (R06514, EC 5.1.3.13). Catalysed by dTDP-4-dehydrorhamnose 3,5-epimerase: BTO20_28050.
Step 4: dTDP-4-dehydro-beta-L-rhamnose => dTDP-L-rhamnose. dTDP-L-rhamnose + NADP+ <=> dTDP-4-dehydro-beta-L-rhamnose + NADPH + H+ (R02777, EC 1.1.1.133). Catalysed by dTDP-4-dehydrorhamnose reductase: BTO20_26055.

[Further reactions]
dTDP-6-deoxy-beta-L-talose <=> dTDP-L-rhamnose (R10279, EC 5.1.3.25). Catalysed by dTDP-L-rhamnose 4-epimerase: BTO20_05310, BTO20_01110.

The pathway described above: Polyketide sugar unit biosynthesis - Mycobacterium dioxanotrophicus
KEGG pathway mdx00523
Class: Metabolism > Metabolism of terpenoids and polyketides

[Modules complete in this genome]
dTDP-L-Rha biosynthesis, Glc-1P => dTDP-L-Rha (M00793)
